L-kynurenine degradation in Sphaerosporella brunnea

Class: Amino-acid degradation. Proteins placed by automatic annotation (unreviewed entries).

Sub-pathway: L-alanine and anthranilate from L-kynurenine
Step 1 of 1: kynureninase (EC 3.7.1.3). Genes: BNA5 (FN846DRAFT_193237, A0A5J5ENJ6)
  3-hydroxy-L-kynurenine + H2O = 3-hydroxyanthranilate + L-alanine + H(+) [RHEA:25143]
  L-kynurenine + H2O = anthranilate + L-alanine + H(+) [RHEA:16813]
